Phospholipid metabolism in Weizmannia acidilactici

Class: Lipid metabolism. Proteins placed by automatic annotation (unreviewed entries).

Member: acyl phosphate:glycerol-3-phosphate acyltransferase (EC 2.3.1.275). Genes: plsY (BpJC7_15670, A0A5J4JMQ3)
  an acyl phosphate + sn-glycerol 3-phosphate = a 1-acyl-sn-glycero-3-phosphate + phosphate [RHEA:34075]
Member: phosphate acyltransferase (EC 2.3.1.274). Genes: plsX (BpJC7_03840, A0A5J4JBF6)
  a fatty acyl-[ACP] + phosphate = an acyl phosphate + holo-[ACP] [RHEA:42292]
